A KEGG organism pathway
Organism: Candidatus Endomicrobiellum trichonymphae Rs-D17 genomovar Ri2008 (Prokaryotes > Bacteria > Elusimicrobiota > Endomicrobiellum)
The steps and any description are KEGG's general ones. This genome's genes are matched to them by orthology.
Only part of this genome's gene assignments is listed here.

[Reaction sequence 1]
(1) Pantothenate => D-4'-Phosphopantothenate. ATP + Pantothenate <=> ADP + D-4'-Phosphopantothenate (R03018, EC 2.7.1.33). Catalysed by type III pantothenate kinase: TGRD_287, TGRD_290.
(2) D-4'-Phosphopantothenate => (R)-4'-Phosphopantothenoyl-L-cysteine. CTP + D-4'-Phosphopantothenate + L-Cysteine <=> CMP + Diphosphate + (R)-4'-Phosphopantothenoyl-L-cysteine (R04231, EC 6.3.2.5). Catalysed by phosphopantothenate---cysteine ligase (CTP): TGRD_551.
(3) (R)-4'-Phosphopantothenoyl-L-cysteine => Pantetheine 4'-phosphate. (R)-4'-Phosphopantothenoyl-L-cysteine <=> Pantetheine 4'-phosphate + CO2 (R03269, EC 4.1.1.36). Catalysed by phosphopantothenoylcysteine decarboxylase: TGRD_552.
(4) Pantetheine 4'-phosphate <=> Dephospho-CoA. ATP + Pantetheine 4'-phosphate <=> Diphosphate + Dephospho-CoA (R03035, EC 2.7.7.3). Catalysed by pantetheine-phosphate adenylyltransferase: TGRD_484, TGRD_487, TGRD_489.
(5) Dephospho-CoA => CoA. ATP + Dephospho-CoA <=> ADP + CoA (R00130, EC 2.7.1.24). Catalysed by dephospho-CoA kinase: TGRD_014.

[Reaction sequence 2 (genes listed for only part of it)]
(1) L-Valine <=> 3-Methyl-2-oxobutanoic acid. L-Valine + 2-Oxoglutarate <=> 3-Methyl-2-oxobutanoic acid + L-Glutamate (R01214, EC 2.6.1.42). Catalysed by branched-chain amino acid aminotransferase: TGRD_635, TGRD_646.
(2) 3-Methyl-2-oxobutanoic acid => 2-Dehydropantoate. 5,10-Methylenetetrahydrofolate + 3-Methyl-2-oxobutanoic acid + H2O <=> Tetrahydrofolate + 2-Dehydropantoate (R01226, EC 2.1.2.11). Catalysed by 3-methyl-2-oxobutanoate hydroxymethyltransferase: TGRD_196, TGRD_197.
(3) 2-Dehydropantoate <=> (R)-Pantoate. Reaction R02472.
(4) New starting compound: L-Aspartate => beta-Alanine. L-Aspartate <=> beta-Alanine + CO2 (R00489, EC 4.1.1.11). Catalysed by aspartate 1-decarboxylase: TGRD_499, TGRD_509.
(5) (R)-Pantoate + beta-Alanine => Pantothenate. ATP + (R)-Pantoate + beta-Alanine <=> AMP + Diphosphate + Pantothenate (R02473, EC 6.3.2.1). Catalysed by pantoate--beta-alanine ligase: TGRD_197, TGRD_198.

[Further reactions]
- CoA + Apo-[acyl-carrier protein] => Acyl-carrier protein + Adenosine 3',5'-bisphosphate. CoA + Apo-[acyl-carrier protein] <=> Adenosine 3',5'-bisphosphate + Acyl-carrier protein (R01625, EC 2.7.8.7). Catalysed by holo-[acyl-carrier protein] synthase: TGRD_212, TGRD_213.
- Pyruvate => (S)-2-Acetolactate. (S)-2-Acetolactate + CO2 <=> 2 Pyruvate (R00226, EC 2.2.1.6). Catalysed by acetolactate synthase I/II/III large subunit: TGRD_675, TGRD_686; acetolactate synthase I/III small subunit: TGRD_674, TGRD_685.
- (S)-2-Acetolactate => (R)-2,3-Dihydroxy-3-methylbutanoate. (R)-2,3-Dihydroxy-3-methylbutanoate + NADP+ <=> (S)-2-Acetolactate + NADPH + H+ (R04439, EC 1.1.1.86). Catalysed by ketol-acid reductoisomerase: TGRD_673, TGRD_684.
- (R)-2,3-Dihydroxy-3-methylbutanoate => 3-Methyl-2-oxobutanoic acid. (R)-2,3-Dihydroxy-3-methylbutanoate <=> 3-Methyl-2-oxobutanoic acid + H2O (R04441, EC 4.2.1.9). Catalysed by dihydroxy-acid dehydratase: TGRD_676, TGRD_687.
- Pantetheine => Pantetheine 4'-phosphate. ATP + Pantetheine <=> ADP + Pantetheine 4'-phosphate (R02971, EC 2.7.1.33). Catalysed by type III pantothenate kinase: TGRD_287, TGRD_290.
- N-((R)-Pantothenoyl)-L-cysteine => (R)-4'-Phosphopantothenoyl-L-cysteine. ATP + N-((R)-Pantothenoyl)-L-cysteine <=> ADP + (R)-4'-Phosphopantothenoyl-L-cysteine (R04391, EC 2.7.1.33). Catalysed by type III pantothenate kinase: TGRD_287, TGRD_290.

This pathway is Pantothenate and CoA biosynthesis - Candidatus Endomicrobiellum trichonymphae Rs-D17 genomovar Ri2008.
KEGG pathway rsd00770
Class: Metabolism > Metabolism of cofactors and vitamins

[Modules complete in this genome]
- Valine/isoleucine biosynthesis, pyruvate => valine / 2-oxobutanoate => isoleucine (M00019)
- Coenzyme A biosynthesis, pantothenate => CoA (M00120)
